Tetrahydrofolate interconversion in Caballeronia arvi

Class: One-carbon metabolism. Proteins placed by automatic annotation (unreviewed entries).

Member: glycine hydroxymethyltransferase (EC 2.1.2.1). Genes: glyA (AWB74_00967, A0A158FYC6), glyA (AWB74_02503, A0A158IEC3), glyA (AWB74_03817, A0A158JG41), glyA (AWB74_05772, A0A158KHU4)
  (6R)-5,10-methylene-5,6,7,8-tetrahydrofolate + glycine + H2O = (6S)-5,6,7,8-tetrahydrofolate + L-serine [RHEA:15481]
Member: methylenetetrahydrofolate reductase (NADH) (EC 1.5.1.54); methylenetetrahydrofolate reductase [NAD(P)H] (EC 1.5.1.20). Genes: AWB74_06292 (A0A158KN47)
  (6S)-5-methyl-5,6,7,8-tetrahydrofolate + NAD(+) = (6R)-5,10-methylene-5,6,7,8-tetrahydrofolate + NADH + H(+) [RHEA:19821]
Member: methenyltetrahydrofolate cyclohydrolase (EC 3.5.4.9); methylenetetrahydrofolate dehydrogenase (NADP(+)) (EC 1.5.1.5). Genes: folD (AWB74_04780, A0A158K3X1)
  (6R)-5,10-methenyltetrahydrofolate + H2O = (6R)-10-formyltetrahydrofolate + H(+) [RHEA:23700]
  (6R)-5,10-methylene-5,6,7,8-tetrahydrofolate + NADP(+) = (6R)-5,10-methenyltetrahydrofolate + NADPH [RHEA:22812]
